D-Amino acid metabolism - Cotesia glomerata
KEGG pathway cglo00470
Organism: Cotesia glomerata (Eukaryotes > Animals > Insects > Hymenoptera)
Projected from a reference pathway through KEGG orthologs, so not all of it need apply to this organism.
Only part of this genome's gene assignments is listed here.
Class: Metabolism > Metabolism of other amino acids

Reactions
- D-Aspartate => Oxaloacetate. D-Aspartate + H2O + Oxygen <=> Oxaloacetate + Ammonia + Hydrogen peroxide (R00359, EC 1.4.3.1). Catalysed by D-aspartate oxidase: Daao1 (123275080).
- D-Glutamine => D-Glutamate. D-Glutamine + H2O <=> D-Glutamate + Ammonia (R01579, EC 3.5.1.2). Catalysed by glutaminase: GLS (123260768).
